# Cysteine and methionine metabolism - Lysobacter soli
KEGG pathway lsol00270
Organism: Lysobacter soli (Prokaryotes > Bacteria > other Gammaproteobacteria > Lysobacter)
Genes are placed on KEGG's reference pathway by orthology. The organism may not use every step.
Class: Metabolism > Amino acid metabolism

Cysteine and methionine are sulfur-containing amino acids. Cysteine is synthesized from serine through different pathways in different organism groups. In bacteria and plants, cysteine is converted from serine (via acetylserine) by transfer of hydrogen sulfide. In animals, methionine-derived homocysteine is used as sulfur source and its condensation product with serine (cystathionine) is converted to cysteine. Cysteine is metabolized to pyruvate in multiple routes. Methionine is an essential amino acid, which animals cannot synthesize. In bacteria and plants, methionine is synthesized from aspartate. S-Adenosylmethionine (SAM), synthesized from methionine and ATP, is a methyl group donor in many important transfer reactions including DNA methylation for regulation of gene expression. SAM may also be used to regenerate methionine in the methionine salvage pathway.

[Methionine degradation (module M00035, complete in this genome)]
(1) L-Methionine => S-Adenosyl-L-methionine. Orthophosphate + Diphosphate + S-Adenosyl-L-methionine <=> ATP + L-Methionine + H2O (R00177, EC 2.5.1.6). Catalysed by S-adenosylmethionine synthetase: GOY17_15190.
(2) S-Adenosyl-L-methionine => S-Adenosyl-L-homocysteine. S-Adenosyl-L-methionine + DNA cytosine <=> S-Adenosyl-L-homocysteine + 5-Methylcytosine in DNA (R04858, EC 2.1.1.37). Catalysed by DNA (cytosine-5)-methyltransferase 1: GOY17_14015, dcm (GOY17_18335).
(3) S-Adenosyl-L-homocysteine => L-Homocysteine. S-Adenosyl-L-homocysteine + H2O <=> Adenosine + L-Homocysteine (R00192, EC 3.13.2.1). Catalysed by adenosylhomocysteinase: GOY17_15195.
(4) L-Serine + L-Homocysteine => L-Cystathionine. L-Serine + L-Homocysteine <=> L-Cystathionine + H2O (R01290, EC 4.2.1.22). Catalysed by cystathionine beta-synthase: GOY17_03405.

[Methionine salvage pathway (module M00034, partly present)]
(1) L-Methionine => S-Adenosyl-L-methionine. Reaction R00177 (GOY17_15190), as in step 1 of module M00035.
(2) S-Adenosyl-L-methionine => S-Adenosylmethioninamine. S-Adenosyl-L-methionine + H+ <=> S-Adenosylmethioninamine + CO2 (R00178, EC 4.1.1.50). Catalysed by S-adenosylmethionine decarboxylase: speD (GOY17_03345).
(3) S-Adenosylmethioninamine => 5'-Methylthioadenosine. S-Adenosylmethioninamine + Putrescine <=> 5'-Methylthioadenosine + Spermidine (R01920, EC 2.5.1.16). Catalysed by spermidine synthase: speE (GOY17_17925).
(4) 5'-Methylthioadenosine => 5-Methylthio-D-ribose. Reaction R01401. No gene is listed for this step.
(5) 5-Methylthio-D-ribose => S-Methyl-5-thio-D-ribose 1-phosphate. Reaction R04143. No gene is listed for this step.
- Alternative to steps 4-5: 5'-Methylthioadenosine => S-Methyl-5-thio-D-ribose 1-phosphate. 5'-Methylthioadenosine + Orthophosphate <=> Adenine + S-Methyl-5-thio-D-ribose 1-phosphate (R01402, EC 2.4.2.28). Catalysed by purine-nucleoside/S-methyl-5'-thioadenosine phosphorylase / adenosine deaminase: pgeF (GOY17_04010).
(6) S-Methyl-5-thio-D-ribose 1-phosphate <=> S-Methyl-5-thio-D-ribulose 1-phosphate (R04420, EC 5.3.1.23). Catalysed by methylthioribose-1-phosphate isomerase: mtnA (GOY17_07660).
(7) S-Methyl-5-thio-D-ribulose 1-phosphate => 2,3-Diketo-5-methylthiopentyl-1-phosphate. S-Methyl-5-thio-D-ribulose 1-phosphate <=> 2,3-Diketo-5-methylthiopentyl-1-phosphate + H2O (R07392, EC 4.2.1.109). Catalysed by methylthioribulose-1-phosphate dehydratase: GOY17_12030.
(8) 2,3-Diketo-5-methylthiopentyl-1-phosphate => 2-Hydroxy-3-keto-5-methylthiopentenyl-1-phosphate. Reaction R07393. No gene is listed for this step.
(9) 2-Hydroxy-3-keto-5-methylthiopentenyl-1-phosphate => 1,2-Dihydroxy-5-(methylthio)pent-1-en-3-one. Reaction R07394. No gene is listed for this step.
- Alternative to steps 8-9: 2,3-Diketo-5-methylthiopentyl-1-phosphate => 1,2-Dihydroxy-5-(methylthio)pent-1-en-3-one. 2,3-Diketo-5-methylthiopentyl-1-phosphate + H2O <=> 1,2-Dihydroxy-5-(methylthio)pent-1-en-3-one + Orthophosphate (R07395, EC 3.1.3.77). Catalysed by enolase-phosphatase E1: mtnC (GOY17_12040).
(10) 1,2-Dihydroxy-5-(methylthio)pent-1-en-3-one => 4-Methylthio-2-oxobutanoic acid. 1,2-Dihydroxy-5-(methylthio)pent-1-en-3-one + Oxygen <=> 4-Methylthio-2-oxobutanoic acid + Formate (R07364, EC 1.13.11.54). Catalysed by 1,2-dihydroxy-3-keto-5-methylthiopentene dioxygenase: GOY17_12035.
(11) 4-Methylthio-2-oxobutanoic acid => L-Methionine. Reaction R07396 or R12507. No gene is listed for this step.

[Methionine biosynthesis, aspartate => homoserine => methionine (module M00017, partly present)]
(1) L-Aspartate => 4-Phospho-L-aspartate. ATP + L-Aspartate <=> ADP + 4-Phospho-L-aspartate (R00480, EC 2.7.2.4). Catalysed by bifunctional aspartokinase / homoserine dehydrogenase 1: thrA (GOY17_16230); bifunctional diaminopimelate decarboxylase / aspartate kinase: GOY17_14350.
(2) 4-Phospho-L-aspartate => L-Aspartate 4-semialdehyde. L-Aspartate 4-semialdehyde + Orthophosphate + NADP+ <=> 4-Phospho-L-aspartate + NADPH + H+ (R02291, EC 1.2.1.11). Catalysed by aspartate-semialdehyde dehydrogenase: GOY17_07025.
(3) L-Aspartate 4-semialdehyde <=> L-Homoserine. L-Homoserine + NAD+ <=> L-Aspartate 4-semialdehyde + NADH + H+ (R01773, EC 1.1.1.3). Catalysed by homoserine dehydrogenase: GOY17_14885; bifunctional aspartokinase / homoserine dehydrogenase 1: thrA. Alternatively: L-Homoserine + NADP+ <=> L-Aspartate 4-semialdehyde + NADPH + H+ (R01775, EC 1.1.1.3). Catalysed by homoserine dehydrogenase: GOY17_14885; bifunctional aspartokinase / homoserine dehydrogenase 1: thrA.
(4) L-Homoserine <=> O-Succinyl-L-homoserine. Succinyl-CoA + L-Homoserine <=> CoA + O-Succinyl-L-homoserine (R01777, EC 2.3.1.46). Catalysed by homoserine O-acetyltransferase/O-succinyltransferase: GOY17_07425, GOY17_14895.
(5) O-Succinyl-L-homoserine => L-Cystathionine. O-Succinyl-L-homoserine + L-Cysteine <=> L-Cystathionine + Succinate (R03260, EC 2.5.1.48). Catalysed by cystathionine gamma-synthase: GOY17_14890.
(6) From the product of step 3: L-Homoserine => O-Phospho-L-homoserine. ATP + L-Homoserine <=> ADP + O-Phospho-L-homoserine (R01771, EC 2.7.1.39). Catalysed by homoserine kinase: GOY17_16235.
(7) O-Phospho-L-homoserine => L-Cystathionine. Reaction R13363. No gene is listed for this step.
(8) L-Cystathionine => L-Homocysteine. Reaction R01286. No gene is listed for this step.
(9) L-Homocysteine => L-Methionine. 5-Methyltetrahydrofolate + L-Homocysteine <=> Tetrahydrofolate + L-Methionine (R00946, EC 2.1.1.13). Catalysed by 5-methyltetrahydrofolate--homocysteine methyltransferase: metH (GOY17_07830), GOY17_07835.

[Further reactions]
- L-Cystathionine <=> L-Cysteine. L-Cystathionine + H2O <=> L-Cysteine + Ammonia + 2-Oxobutanoate (R01001, EC 4.4.1.1). Catalysed by cystathionine gamma-lyase: GOY17_03425.
- O-Acetyl-L-serine + Hydrogen sulfide => L-Cysteine. O-Acetyl-L-serine + Hydrogen sulfide <=> L-Cysteine + Acetate (R00897, EC 2.5.1.47). Catalysed by cysteine synthase: cysK (GOY17_14580), cysK (GOY17_15700).
- 5'-Methylthioadenosine => 5'-S-Methyl-5'-thioinosine. 5'-Methylthioadenosine + H2O <=> 5'-S-Methyl-5'-thioinosine + Ammonia (R09660, EC 3.5.4.31). Catalysed by 5-methylthioadenosine/S-adenosylhomocysteine deaminase: GOY17_12255.
- 5'-S-Methyl-5'-thioinosine => S-Methyl-5-thio-D-ribose 1-phosphate. 5'-S-Methyl-5'-thioinosine + Orthophosphate <=> Hypoxanthine + S-Methyl-5-thio-D-ribose 1-phosphate (R09668, EC 2.4.2.44). Catalysed by 5'-methylthioinosine phosphorylase: GOY17_12480.
- 1,2-Dihydroxy-5-(methylthio)pent-1-en-3-one => 3-(Methylthio)propanoate. 1,2-Dihydroxy-5-(methylthio)pent-1-en-3-one + Oxygen <=> 3-(Methylthio)propanoate + Formate + CO (R07363, EC 1.13.11.53). Catalysed by 1,2-dihydroxy-3-keto-5-methylthiopentene dioxygenase: GOY17_12035.
- S-Inosyl-L-homocysteine => S-Adenosyl-L-homocysteine. S-Adenosyl-L-homocysteine + H2O <=> S-Inosyl-L-homocysteine + Ammonia (R00193, EC 3.5.4.28). Catalysed by 5-methylthioadenosine/S-adenosylhomocysteine deaminase: GOY17_12255.
- L-Homoserine => O-Acetyl-L-homoserine. Acetyl-CoA + L-Homoserine <=> CoA + O-Acetyl-L-homoserine (R01776, EC 2.3.1.31). Catalysed by homoserine O-acetyltransferase/O-succinyltransferase: GOY17_07425, GOY17_14895.
- O-Acetyl-L-homoserine => L-Homocysteine. O-Acetyl-L-homoserine + Thiosulfate + Thioredoxin + H+ <=> L-Homocysteine + Sulfite + Thioredoxin disulfide + Acetate (R02026). Catalysed by cystathionine gamma-synthase: GOY17_14890.
- O-Acetyl-L-homoserine => L-Cystathionine. O-Acetyl-L-homoserine + L-Cysteine <=> L-Cystathionine + Acetate (R03217, EC 2.5.1.48). Catalysed by cystathionine gamma-synthase: GOY17_14890.
- O-Succinyl-L-homoserine => 2-Oxobutanoate. O-Succinyl-L-homoserine + H2O <=> 2-Oxobutanoate + Succinate + Ammonia (R00999, EC 2.5.1.48). Catalysed by cystathionine gamma-synthase: GOY17_14890.
- 2-Oxobutanoate <=> (S)-2-Aminobutanoate. (S)-2-Aminobutanoate + 2-Oxoglutarate <=> 2-Oxobutanoate + L-Glutamate (R10991, EC 2.6.1.42). Catalysed by branched-chain amino acid aminotransferase: GOY17_15215, GOY17_16270.
- (S)-2-Aminobutanoate => gamma-L-Glutamyl-L-2-aminobutyrate. ATP + L-Glutamate + (S)-2-Aminobutanoate <=> ADP + Orthophosphate + gamma-L-Glutamyl-L-2-aminobutyrate (R10993, EC 6.3.2.2). Catalysed by glutamate---cysteine ligase: GOY17_17485.
- O-Succinyl-L-homoserine => L-Homocysteine. O-Succinyl-L-homoserine + Hydrogen sulfide <=> L-Homocysteine + Succinate (R01288, EC 2.5.1.48). Catalysed by cystathionine gamma-synthase: GOY17_14890.
- L-Cysteine <=> Pyruvate. L-Cysteine + H2O <=> Hydrogen sulfide + Pyruvate + Ammonia (R00782, EC 4.4.1.1). Catalysed by cystathionine gamma-lyase: GOY17_03425.
- 3-Sulfino-L-alanine => 3-Sulfinylpyruvate. 3-Sulfino-L-alanine + 2-Oxoglutarate <=> 3-Sulfinylpyruvate + L-Glutamate (R02619, EC 2.6.1.1). Catalysed by aspartate aminotransferase: GOY17_05135.
- Mercaptopyruvate => Pyruvate. Mercaptopyruvate + Thioredoxin <=> Hydrogen sulfide + Pyruvate + Thioredoxin disulfide (R03105, EC 2.8.1.2). Catalysed by thiosulfate/3-mercaptopyruvate sulfurtransferase: GOY17_06390.
- L-Cysteine <=> Mercaptopyruvate. L-Cysteine + 2-Oxoglutarate <=> Mercaptopyruvate + Glutamate (R00896, EC 2.6.1.1). Catalysed by aspartate aminotransferase: GOY17_05135.
- L-Cysteate <=> 3-Sulfopyruvate. L-Cysteate + 2-Oxoglutarate <=> 3-Sulfopyruvate + L-Glutamate (R02433, EC 2.6.1.1). Catalysed by aspartate aminotransferase: GOY17_05135.
- L-Cysteine <=> D-Cysteine (R00903, EC 5.1.1.10). Catalysed by amino-acid racemase: GOY17_00215.
- L-Cystine => Thiocysteine. L-Cystine + H2O <=> Pyruvate + Ammonia + Thiocysteine (R02408, EC 4.4.1.1). Catalysed by cystathionine gamma-lyase: GOY17_03425.
- L-Serine => Dehydroalanine. L-Serine <=> Dehydroalanine + H2O (R00590, EC 4.3.1.17). Catalysed by L-serine dehydratase: GOY17_14860.
- O-Phospho-L-serine <=> 3-Phosphonooxypyruvate. O-Phospho-L-serine + 2-Oxoglutarate <=> 3-Phosphonooxypyruvate + L-Glutamate (R04173, EC 2.6.1.52). Catalysed by phosphoserine aminotransferase: serC (GOY17_11045).
- 3-Phosphonooxypyruvate <=> 3-Phospho-D-glycerate. 3-Phospho-D-glycerate + NAD+ <=> 3-Phosphonooxypyruvate + NADH + H+ (R01513, EC 1.1.1.95). Catalysed by D-3-phosphoglycerate dehydrogenase / 2-oxoglutarate reductase: serA (GOY17_12005).
- O-Phospho-L-serine => L-Cysteine. O-Phospho-L-serine + Hydrogen sulfide <=> L-Cysteine + Orthophosphate (R07274, EC 2.5.1.47). Catalysed by cysteine synthase: cysK.
- L-Methionine S-oxide => L-Methionine. L-Methionine + Thioredoxin disulfide + H2O <=> L-Methionine S-oxide + Thioredoxin (R02025, EC 1.8.4.14). Catalysed by L-methionine (R)-S-oxide reductase: GOY17_16700.
- (2R)-3-Sulfolactate <=> 3-Sulfopyruvate. (2R)-3-Sulfolactate + NAD+ <=> 3-Sulfopyruvate + NADH + H+ (R07136, EC 1.1.1.37). Catalysed by malate dehydrogenase: GOY17_05140.

[Compounds on the reference map, across all species]
S-Adenosyl-L-methionine; S-Adenosyl-L-homocysteine; Pyruvate; L-Alanine; L-Aspartate; Glutathione; Sulfate; L-Serine; L-Methionine; Sulfite; L-Cysteine; 2-Oxobutanoate; L-Homocysteine; 5'-Methylthioadenosine; 3-Phospho-D-glycerate; L-Homoserine; Hydrogen sulfide; Methanethiol; L-Aspartate 4-semialdehyde; L-Cystine; L-Cysteate; 3-Sulfino-L-alanine; D-Cysteine; Mercaptopyruvate; O-Acetyl-L-serine; O-Phospho-L-serine; O-Acetyl-L-homoserine; O-Phospho-L-homoserine; O-Succinyl-L-homoserine; S-Adenosylmethioninamine; 4-Methylthio-2-oxobutanoic acid; 1-Aminocyclopropane-1-carboxylate; L-Homocystine; Thiocysteine; Dehydroalanine; L-Cystathionine; (S)-2-Aminobutanoate; L-Methionine S-oxide; 4-Phospho-L-aspartate; 5-Methylthio-D-ribose; N-Formylmethionine; 3-Phosphonooxypyruvate; S-Inosyl-L-homocysteine; S-Ribosyl-L-homocysteine; S-Methyl-5-thio-D-ribose 1-phosphate; S-Methyl-5-thio-D-ribulose 1-phosphate; Nicotianamine; Aminoacyl-L-methionine; S-Glutathionyl-L-cysteine; 3-Sulfinylpyruvate; 3-Sulfopyruvate; 3-Mercaptolactate; S-Sulfo-L-cysteine; Ethylene; 3-(Methylthio)propanoate; Sulfur dioxide; 1-Deoxy-D-xylulose 5-phosphate; HSO3-; (S)-3-Sulfolactate; (2R)-3-Sulfolactate; 1,2-Dihydroxy-5-(methylthio)pent-1-en-3-one; 2,3-Diketo-5-methylthiopentyl-1-phosphate; 2-Hydroxy-3-keto-5-methylthiopentenyl-1-phosphate; N-Acyl-L-homoserine lactone; 5'-S-Methyl-5'-thioinosine; gamma-L-Glutamyl-L-2-aminobutyrate; Ophthalmate; S-Methyl-1-thio-D-xylulose 5-phosphate

[Modules complete in this genome]
- Methionine degradation (M00035)
- Cysteine biosynthesis, homocysteine + serine => cysteine (M00338)

[Related pathways]
- Glycolysis / Gluconeogenesis; Alanine, aspartate and glutamate metabolism; Glycine, serine and threonine metabolism; Valine, leucine and isoleucine biosynthesis; Taurine and hypotaurine metabolism; Glutathione metabolism; Pyruvate metabolism; Propanoate metabolism; Pantothenate and CoA biosynthesis; Terpenoid backbone biosynthesis; Sulfur metabolism
